L-tryptophan degradation via kynurenine pathway in Chitinophaga barathri

Class: Amino-acid degradation. Proteins placed by automatic annotation (unreviewed entries).

Sub-pathway: L-kynurenine from L-tryptophan
Step 1 of 2: tryptophan 2,3-dioxygenase (EC 1.13.11.11). Genes: kynA (EG028_13975, A0A3N4MA40)
  L-tryptophan + O2 = N-formyl-L-kynurenine [RHEA:24536]
